Organism: Chryseobacterium panacisoli. Proteins placed by automatic annotation (unreviewed entries).

Sub-pathway: AMP from ADP
Step 1 of 1: adenylate kinase (EC 2.7.4.3). Genes: adk (FW781_21830, A0A5D8ZBV0)
  AMP + ATP = 2 ADP [RHEA:12973]

Sub-pathway: AMP from adenine
Step 1 of 1: adenine phosphoribosyltransferase (EC 2.4.2.7). Genes: apt (FW781_11300, A0A5D8ZSV5)
  AMP + diphosphate = 5-phospho-alpha-D-ribose 1-diphosphate + adenine [RHEA:16609]

Pathway: AMP biosynthesis via salvage pathway (purine metabolism) in Chryseobacterium panacisoli.
